Pathway: Carbapenem biosynthesis - Limnobacter profundi
KEGG pathway limn00332
Organism: Limnobacter profundi (Prokaryotes > Bacteria > Betaproteobacteria > Limnobacter)
The steps and any description are KEGG's general ones. This genome's genes are matched to them by orthology.
Class: Metabolism > Biosynthesis of other secondary metabolites

[Reactions]
  L-Glutamate => L-Glutamyl 5-phosphate. ATP + L-Glutamate <=> ADP + L-Glutamyl 5-phosphate (R00239, EC 2.7.2.11). Catalysed by glutamate 5-kinase: HKT17_12835.
  L-Glutamyl 5-phosphate => L-Glutamate 5-semialdehyde. L-Glutamate 5-semialdehyde + Orthophosphate + NADP+ <=> L-Glutamyl 5-phosphate + NADPH + H+ (R03313, EC 1.2.1.41). Catalysed by glutamate-5-semialdehyde dehydrogenase: HKT17_10995.
